Methylerythritol phosphate pathway

Organism: Corchorus olitorius
Source: Plant Reactome R-COL-1119464; GO: isopentenyl diphosphate biosynthetic process, methylerythritol phosphate pathway (GO:0019288)

Inferred computationally, by protein orthology, from the curated rice pathway; names of forms and residue numbers follow that pathway's proteins.

Parent pathway: Cofactor biosyntheses

Steps, following the curated links (steps without a link are placed after those that make their inputs):

(1) 2-C-methyl-D-erythritol 2,4-cyclodiphosphate synthase
Inputs: 2-phospho-4-(cytidine 5'-diphospho)-2-C-methyl-D-erythritol
Outputs: 2-C-methyl-D-erythritol-2,4-cyclodiphosphate + cytidine 5'-monophosphate
Takes place in: plastid stroma
Catalysed by: 2-C-methyl-D-erythritol 2,4-cyclodiphosphate synthase., 2-C-methyl-D-erythritol 2,4-cyclodiphosphate synthase activity (EC 4.6.1.12)
Where:
  2-phospho-4-(cytidine 5'-diphospho)-2-C-methyl-D-erythritol = 4-CDP-2-C-methyl-D-erythritol 2-phosphate
  2-C-methyl-D-erythritol-2,4-cyclodiphosphate = 2-C-methyl-D-erythritol 2,4-cyclic diphosphate
  2-C-methyl-D-erythritol 2,4-cyclodiphosphate synthase. = any of A0A1R3KG68, A0A1R3HK54
Leads to: step 2

(2) 1-hydroxy-2-methyl-2-(E)-butenyl 4-diphosphate+H2O+a protein disulfide->2-C-methyl-D-erythritol-2,4-cyclodiphosphate+a protein dithiol
Inputs: 2-C-methyl-D-erythritol-2,4-cyclodiphosphate + a protein dithiol
Outputs: 1-hydroxy-2-methyl-2-(E)-butenyl 4-diphosphate + a protein disulfide + H2O
Takes place in: plastid stroma
Catalysed by: A0A1R3J9J7, oxidoreductase activity, acting on CH or CH2 groups, disulfide as acceptor (EC 1.17.4)
Where:
  a protein dithiol = protein dithiol
  1-hydroxy-2-methyl-2-(E)-butenyl 4-diphosphate = (2E)-4-hydroxy-3-methylbut-2-en-1-yl diphosphate
  a protein disulfide = protein disulfide

(3) 1-hydroxy-2-methyl-2-(E)-butenyl 4-diphosphate+NAD(P)H+H+->delta3-isopentenyl-PP+NAD(P)++H2O
Inputs: 1-hydroxy-2-methyl-2-(E)-butenyl 4-diphosphate + NAD(P)H + H+
Outputs: IPPP + H2O + NAD(P)+
Takes place in: plastid stroma
Catalysed by: A0A1R3GZ79, 4-hydroxy-3-methylbut-2-enyl diphosphate reductase activity (EC 1.17.7.4)
Where:
  NAD(P)H = any of NADH, NADPH
  IPPP = isopentenyl diphosphate(3-)
  NAD(P)+ = any of NAD+, NADP+
Leads to: step 4
Leads on, in another pathway, to: isopentenyl-diphosphate delta-isomerase (in Mevalonate pathway)

(4) Isopentenyl-diphosphate delta-isomerase
Inputs: IPPP
Outputs: DMAPP
Takes place in: plastid stroma
Where:
  DMAPP = prenyl diphosphate
Follows, from another pathway: diphosphomevalonate decarboxylase (in Mevalonate pathway)

(5) 1-hydroxy-2-methyl-2-(E)-butenyl 4-diphosphate+NAD(P)H+H+->dimethylallyl-PP+NAD(P)++H2O
Inputs: 1-hydroxy-2-methyl-2-(E)-butenyl 4-diphosphate + NAD(P)H + H+
Outputs: DMAPP + NAD(P)+ + H2O
Takes place in: plastid stroma
Catalysed by: A0A1R3GZ79, 4-hydroxy-3-methylbut-2-enyl diphosphate reductase activity (EC 1.17.7.4)

(6) 1-deoxy-D-xylulose-5-phosphate synthase
Inputs: GA3P + PYR
Outputs: 1-deoxy-D-xylulose 5-phosphate + CO2
Takes place in: plastid stroma
Catalysed by: Homologues of transketolase (LOC_OS05G33840.1), 1-deoxy-D-xylulose-5-phosphate synthase activity (EC 2.2.1.7)
Where:
  GA3P = D-glyceraldehyde 3-phosphate(2-)
  PYR = pyruvate
  Homologues of transketolase (LOC_OS05G33840.1) = any of A0A1R3J4W5, A0A1R3HRY9

(7) 2-C-methyl-D-erythritol-4-phosphate+NADP+->1-deoxy-D-xylulose 5-phosphate+NADPH
Inputs: 1-deoxy-D-xylulose 5-phosphate + NADPH
Outputs: 2-C-methyl-D-erythritol-4-phosphate + NADP+
Takes place in: plastid stroma
Catalysed by: A0A1R3HBL5, 1-deoxy-D-xylulose-5-phosphate reductoisomerase activity (EC 1.1.1.267)
Where:
  2-C-methyl-D-erythritol-4-phosphate = 2-C-methyl-D-erythritol 4-(dihydrogen phosphate)
Follows, from another pathway: 1-deoxy-D-xylulose-5-phosphate synthase (in Pyridoxal 5'-phosphate biosynthesis)
Leads to: step 8

(8) 2-C-methyl-D-erythritol 4-phosphate cytidylyltransferase
Inputs: 2-C-methyl-D-erythritol-4-phosphate + CTP
Outputs: 4-(cytidine 5'-diphospho)-2-C-methyl-D-erythritol + PPi
Takes place in: plastid stroma
Catalysed by: A0A1R3H547, 2-C-methyl-D-erythritol 4-phosphate cytidylyltransferase activity (EC 2.7.7.60)
Where:
  4-(cytidine 5'-diphospho)-2-C-methyl-D-erythritol = 4-CDP-2-C-methyl-D-erythritol

Participating genes (8): A0A1R3GZ79, A0A1R3H547, A0A1R3HBL5, A0A1R3HK54, A0A1R3HRY9, A0A1R3J4W5, A0A1R3J9J7, A0A1R3KG68